LPS lipid A biosynthesis in Mesonia hippocampi

Class: Bacterial outer membrane biogenesis. Proteins placed by automatic annotation (unreviewed entries).

Member: UDP-3-O-(3-hydroxymyristoyl)glucosamine N-acyltransferase (EC 2.3.1.191). Genes: lpxD (GGR32_000027, A0A840EKV9)
  a UDP-3-O-[(3R)-3-hydroxyacyl]-alpha-D-glucosamine + a (3R)-hydroxyacyl-[ACP] = a UDP-2-N,3-O-bis[(3R)-3-hydroxyacyl]-alpha-D-glucosamine + holo-[ACP] + H(+) [RHEA:53836]
